S-adenosylmethioninamine biosynthesis in Halalkalibacter akibai JCM 9157

Class: Amine and polyamine biosynthesis. Proteins placed by automatic annotation (unreviewed entries).

Sub-pathway: S-adenosylmethioninamine from S-adenosyl-L-methionine
Step 1 of 1: adenosylmethionine decarboxylase (EC 4.1.1.50). Genes: speH (JCM9157_1137, W4QRZ4), speD (JCM9157_4401, W4R0Q4)
  S-adenosyl-L-methionine + H(+) = S-adenosyl 3-(methylsulfanyl)propylamine + CO2 [RHEA:15981]
